glycine cleavage

Organism: Aquilegia coerulea
Source: AcoeruleaCyc enzyme list, placed on PMN pathways by enzyme name (computationally predicted pathway/genome database)

Steps:
1. glycine + a [glycine-cleavage complex H protein] N6-[(R)-lipoyl]-L-lysine + H+ <=> a [glycine-cleavage complex H protein] N6-aminomethyldihydrolipoyl-L-lysine + CO2 (EC 1.4.4.2; GCVP-RXN)
   enzyme: glycine decarboxylase, encoded by Aqcoe1G166700, Aqcoe7G130300
   follows step 3
2. a [glycine-cleavage complex H protein] N6-aminomethyldihydrolipoyl-L-lysine + a tetrahydrofolate <=> a [glycine-cleavage complex H protein] N6-dihydrolipoyl-L-lysine + a 5,10-methylenetetrahydrofolate + ammonium (EC 2.1.2.10; GCVT-RXN)
   enzyme: aminomethyltransferase, encoded by Aqcoe1G166700, Aqcoe6G024400, Aqcoe1G292600
3. a [glycine-cleavage complex H protein] N6-dihydrolipoyl-L-lysine + NAD+ <=> a [glycine-cleavage complex H protein] N6-[(R)-lipoyl]-L-lysine + NADH + H+ (EC 1.8.1.4; RXN-8629)
   enzyme: H-Gcv-protein-(dihydrolipoyl)lysine:NAD+ oxidoreductase, encoded by Aqcoe1G166700

Genes (4): Aqcoe1G166700, Aqcoe7G130300, Aqcoe6G024400, Aqcoe1G292600

Identifier: GLYCLEAV-PWY
Synonyms: glycine cleavage system; glycine decarboxylase complex; gcv system; glycine cleavage complex
Pathway class: Glycine Degradation
Evidence in the reference record: experimental

Summary (from the reference record of this pathway):
General Background 2-oxo acid dehydrogenase complexes convert 2-oxo acids to the corresponding acyl-CoA derivatives and produce NADH and CO2 in an irreversible reaction. Five members of this family are known at present, including the pyruvate dehydrogenase complex (PDHC), the 2-oxoglutarate dehydrogenase complex (OGDHC), the branched-chain α-keto acid dehydrogenase complex (BCDHC), the glycine cleavage complex (GDHC - this pathway), and the acetoin dehydrogenase complex (ADHC). They all function at strategic points in (usually aerobic) catabolic pathways and are subject to stringent control [PMID 9655933]. With the exception of GDHC, the 2-oxo acid dehydrogenase complexes share a common structure. They consist of three main components, namely a 2-oxo acid dehydrogenase (E1), a dihydrolipoamide acyltransferase (E2), and dihydrolipoamide dehydrogenase (E3). In Gram-positive bacteria and mitochondria, the E1 component is a heterodimer composed of two subunits, while in Gram-negative bacteria it is made of a single type of subunit. In all cases described so far, many copies of each subunit assemble to form the full complex. For example, the Escherichia coli K-12 pyruvate dehydrogenase comprises 24, 24, and 12 units of the E1, E2, and E3 components, respectively. The core of the complex is made of either 24 (Gram-negative bacteria) or 60 (mitochondria) E2 units, which contain the lipoyl active site in the form of lipoyllysine, as well as binding sites for the other two subunits. E1, which contains a thiamine diphosphate cofactor, catalyzes the binding of the 2-oxo acid to the lipoyl group of E2, which then transfers an acyl group (the nature of the acyl group depends on the particular enzyme) to coenzyme A, forming an acyl-CoA. During this transfer, the lipoyl group is reduced to dihydrolipoyl. E3 then transfers the protons to NAD, forming NADH and restoring the dihydrolipoyllysine group back to lipoyllysine. Cryoelectron microscopy of PDHC from Geobacillus stearothermophilus [PMID 12411477] and ox kidney [PMID 11752427] has revealed that the E2 inner core is surrounded by an outer shell of E1 and E3 components, with the lipoyl domains confined to the annular space between them where they must make successive journeys between the three types of active sites (E1-E3), which are physically far apart [PMID 12795594]. About This Pathway In eukaryotes the mitochondrial glycine cleavage complex (glycine decarboxylase complex) is a loosely-associated multienzyme complex that catalyzes the oxidative cleavage of glycine to carbon dioxide, ammonia, and a methylene group, in a multistep reaction (in [PMID 15791207]). The methylene group, carried by 5,10-methylenetetrahydropteroyl mono-L-glutamate, enters cellular one-carbon metabolism. In mammals, it is the primary pathway for glycine catabolism [PMID 6402507]. The glycine cleavage complex is composed of four different proteins: the P-protein (EC 1.4.4.2, glycine dehydrogenase (aminomethyl-transferring)); the T-protein (EC 2.1.2.10, aminomethyltransferase); the L-protein (EC 1.8.1.4, dihydrolipoyl dehydrogenase); and the H-protein (lipoyl-carrier protein, a non-enzyme that contains a lipoyl group that interacts successively with the three other components of the complex during the enzymatic reactions. The L-protein (also known as the E3 component) also participates in the pyruvate decarboxylation to acetyl CoA, the 2-oxoglutarate decarboxylation to succinyl-CoA, and the 2-oxoisovalerate decarboxylation to isobutanoyl-CoA multienzyme systems. In plants, this complex is known as the glycine decarboxylase complex and functions in photorespiration. Its components from the mitochondria of Pisum sativum (pea) leaf have been extensively studied [PMID 3080433] and reviewed in [PMID 11286922]. In vertebrates, the components of the glycine cleavage complex from Gallus gallus (chicken) have been well studied [PMID 1993704, 1526969, 1993703]. The glycine cleavage complex is also present in bacteria as shown here for the Escherichia coli glycine cleavage system [PMID 11495998]. In addition, components of the glycine cleavage complex have been characterized in archaea including the T-protein from Pyrococcus horikoshii [PMID 15272174] and the L-protein from halophilic archaebacteria [PMID 6426463, 8655478] (although the role of the L-protein in glycine metabolism in halophiles is unclear [PMID 8655478]). In yeast, studies have been done on the regulation of genes encoding components of the glycine cleavage complex [PMID 12702322]. In humans, non-ketotic hyperglycinemia results from deficiency-causing mutations in the genes encoding P-protein, or T-protein. This autosomal recessively inherited disorder results in accumulation of large amounts of glycine in body fluids such as plasma and cerebrospinal fluid, causing severe neurological symptoms [PMID 16450403] and in [PMID 16051266]. Mutations in gene DLD that encodes L-protein can result in lipoamide dehydrogenase deficiency, a disease with multiple physiological symptoms and significant morbidity [PMID 9934985]. Crystal structures of the components of the glycine cleavage complex have been determined from plant, animal, and bacterial sources. References include: P-protein [PMID 15791207], T-protein [PMID 15272174, 16051266], L-protein [PMID 10806386], and H-protein [PMID 10806386]. The reactions of the glycine cleavage complex are reversible, and also provide a route for glycine biosynthesis (see MetaCyc pathway glycine biosynthesis II).
